Organism: Candida albicans WO-1. Proteins placed by automatic annotation (unreviewed entries).

Other members. Genes: CAWG_04103 (C4YJT3)

Pathway: IMP biosynthesis via salvage pathway (purine metabolism) in Candida albicans WO-1.
